L-proline degradation into L-glutamate in Sediminitomix flava

Class: Amino-acid degradation. Proteins placed by automatic annotation (unreviewed entries).

Sub-pathway: L-glutamate from L-proline
Step 2 of 2: L-glutamate gamma-semialdehyde dehydrogenase (EC 1.2.1.88). Genes: BC781_109185 (A0A315Z2Y9)
  L-glutamate 5-semialdehyde + NAD(+) + H2O = L-glutamate + NADH + 2 H(+) [RHEA:30235]
